Pathway: Glycine, serine and threonine metabolism - Rahnella sikkimica
KEGG pathway rox00260
Organism: Rahnella sikkimica (Prokaryotes > Bacteria > Enterobacteria > Rahnella)
The steps and any description are KEGG's general ones. This genome's genes are matched to them by orthology.
Class: Metabolism > Amino acid metabolism

Serine is derived from 3-phospho-D-glycerate, an intermediate of glycolysis, and glycine is derived from serine. Threonine is an essential amino acid, which animals cannot synthesize. In bacteria and plants, threonine is derived from aspartate.

## Threonine biosynthesis, aspartate => homoserine => threonine (module M00018, complete in this genome)
Step 1: L-Aspartate => 4-Phospho-L-aspartate. ATP + L-Aspartate <=> ADP + 4-Phospho-L-aspartate (R00480, EC 2.7.2.4). Catalysed by aspartate kinase: BV494_18540; bifunctional aspartokinase / homoserine dehydrogenase 1: BV494_13765; bifunctional aspartokinase / homoserine dehydrogenase 2: metL (BV494_17480).
Step 2: 4-Phospho-L-aspartate => L-Aspartate 4-semialdehyde. L-Aspartate 4-semialdehyde + Orthophosphate + NADP+ <=> 4-Phospho-L-aspartate + NADPH + H+ (R02291, EC 1.2.1.11). Catalysed by aspartate-semialdehyde dehydrogenase: BV494_15705.
Step 3: L-Aspartate 4-semialdehyde <=> L-Homoserine. L-Homoserine + NAD+ <=> L-Aspartate 4-semialdehyde + NADH + H+ (R01773, EC 1.1.1.3). Catalysed by bifunctional aspartokinase / homoserine dehydrogenase 1: BV494_13765; bifunctional aspartokinase / homoserine dehydrogenase 2: metL. Alternatively: L-Homoserine + NADP+ <=> L-Aspartate 4-semialdehyde + NADPH + H+ (R01775, EC 1.1.1.3). Catalysed by bifunctional aspartokinase / homoserine dehydrogenase 1: BV494_13765; bifunctional aspartokinase / homoserine dehydrogenase 2: metL.
Step 4: L-Homoserine => O-Phospho-L-homoserine. ATP + L-Homoserine <=> ADP + O-Phospho-L-homoserine (R01771, EC 2.7.1.39). Catalysed by homoserine kinase: BV494_13760.
Step 5: O-Phospho-L-homoserine => L-Threonine. O-Phospho-L-homoserine + H2O <=> L-Threonine + Orthophosphate (R01466, EC 4.2.3.1). Catalysed by threonine synthase: BV494_13755.

## Serine biosynthesis, glycerate-3P => serine (module M00020, complete in this genome)
Step 1: 3-Phospho-D-glycerate <=> 3-Phosphonooxypyruvate. 3-Phospho-D-glycerate + NAD+ <=> 3-Phosphonooxypyruvate + NADH + H+ (R01513, EC 1.1.1.95). Catalysed by D-3-phosphoglycerate dehydrogenase / 2-oxoglutarate reductase: BV494_12605.
Step 2: 3-Phosphonooxypyruvate <=> O-Phospho-L-serine. O-Phospho-L-serine + 2-Oxoglutarate <=> 3-Phosphonooxypyruvate + L-Glutamate (R04173, EC 2.6.1.52). Catalysed by phosphoserine aminotransferase: BV494_02655.
Step 3: O-Phospho-L-serine => L-Serine. O-Phospho-L-serine + H2O <=> L-Serine + Orthophosphate (R00582, EC 3.1.3.3). Catalysed by phosphoserine phosphatase: BV494_13860.

## Glycine cleavage system (module M00621, complete in this genome)
Step 1: Glycine + Lipoylprotein <=> [Protein]-S8-aminomethyldihydrolipoyllysine + CO2 (R03425, EC 1.4.4.2). Catalysed by glycine cleavage system P protein (glycine dehydrogenase): BV494_12550.
Step 2: [Protein]-S8-aminomethyldihydrolipoyllysine + Tetrahydrofolate <=> Dihydrolipoylprotein + 5,10-Methylenetetrahydrofolate + Ammonia (R04125, EC 2.1.2.10). Catalysed by glycine cleavage system T protein (aminomethyltransferase): BV494_12560.
Step 3: Dihydrolipoylprotein => Lipoylprotein. Dihydrolipoylprotein + NAD+ <=> Lipoylprotein + NADH + H+ (R03815, EC 1.8.1.4). Catalysed by dihydrolipoyl dehydrogenase: BV494_13300.
Step 4: From the substrate of step 2: Glycine + Tetrahydrofolate => Ammonia + 5,10-Methylenetetrahydrofolate. Glycine + Tetrahydrofolate + NAD+ <=> 5,10-Methylenetetrahydrofolate + Ammonia + CO2 + NADH + H+ (R01221, EC 1.4.1.27). Catalysed by glycine cleavage system P protein (glycine dehydrogenase): BV494_12550; dihydrolipoyl dehydrogenase: BV494_13300; glycine cleavage system T protein (aminomethyltransferase): BV494_12560; glycine cleavage system H protein: BV494_12555.

## Further reactions
  L-Aspartate 4-semialdehyde => L-2,4-Diaminobutanoate. L-Glutamate + L-Aspartate 4-semialdehyde <=> 2-Oxoglutarate + L-2,4-Diaminobutanoate (R06977, EC 2.6.1.76). Catalysed by diaminobutyrate-2-oxoglutarate transaminase: BV494_22650.
  Glycine <=> L-Serine. 5,10-Methylenetetrahydrofolate + Glycine + H2O <=> Tetrahydrofolate + L-Serine (R00945, EC 2.1.2.1). Catalysed by glycine hydroxymethyltransferase: BV494_00410.
  L-Serine => Pyruvate. L-Serine <=> Pyruvate + Ammonia (R00220, EC 4.3.1.17, 4.3.1.19). Catalysed by L-serine dehydratase: BV494_09400, BV494_14010; threonine dehydratase: BV494_17680.
  L-2,4-Diaminobutanoate => 1,3-Diaminopropane. L-2,4-Diaminobutanoate <=> 1,3-Diaminopropane + CO2 (R07650, EC 4.1.1.86). Catalysed by L-2,4-diaminobutyrate decarboxylase: BV494_04395, BV494_22645.
  L-Threonine <=> Glycine. L-Threonine <=> Glycine + Acetaldehyde (R00751, EC 4.1.2.48). Catalysed by threonine aldolase: BV494_02500.
  Glycine <=> L-2-Amino-3-oxobutanoic acid. Acetyl-CoA + Glycine <=> CoA + L-2-Amino-3-oxobutanoic acid (R00371, EC 2.3.1.29). Catalysed by glycine C-acetyltransferase: BV494_17305.
  Glycine => Guanidinoacetate. L-Arginine + Glycine <=> L-Ornithine + Guanidinoacetate (R00565, EC 2.1.4.1). Catalysed by glycine amidinotransferase: BV494_25605.
  Glycine <=> L-Allothreonine. L-Allothreonine <=> Glycine + Acetaldehyde (R06171, EC 4.1.2.48). Catalysed by threonine aldolase: BV494_02500.
  L-Allothreonine => L-2-Amino-3-oxobutanoic acid. L-Allothreonine + NADP+ <=> L-2-Amino-3-oxobutanoic acid + NADPH + H+ (R10851, EC 1.1.1.381). Catalysed by 3-hydroxy acid dehydrogenase / malonic semialdehyde reductase: BV494_06145, BV494_25600.
  L-Threonine => 2-Oxobutanoate. L-Threonine <=> 2-Oxobutanoate + Ammonia (R00996, EC 4.3.1.19). Catalysed by threonine dehydratase: BV494_17680.
  L-Threonine => L-2-Amino-3-oxobutanoic acid. L-Threonine + NAD+ <=> L-2-Amino-3-oxobutanoic acid + NADH + H+ (R01465, EC 1.1.1.103). Catalysed by threonine 3-dehydrogenase: BV494_17310.
  L-Serine <=> D-Serine (R00589, EC 5.1.1.10). Catalysed by amino-acid racemase: BV494_00935.
  L-Serine => Phosphatidylserine. CDP-diacylglycerol + L-Serine <=> CMP + Phosphatidylserine (R01800, EC 2.7.8.8). Catalysed by CDP-diacylglycerol---serine O-phosphatidyltransferase: pssA (BV494_20595); CDP-diacylglycerol---serine O-phosphatidyltransferase: BV494_24725.
  L-Serine => L-Tryptophan. L-Serine + Indoleglycerol phosphate <=> L-Tryptophan + D-Glyceraldehyde 3-phosphate + H2O (R02722, EC 4.2.1.20). Catalysed by tryptophan synthase alpha chain: BV494_03725; tryptophan synthase beta chain: BV494_03730.
  D-Glycerate <=> Hydroxypyruvate. D-Glycerate + NAD+ <=> Hydroxypyruvate + NADH + H+ (R01388, EC 1.1.1.81). Catalysed by glyoxylate/hydroxypyruvate/2-ketogluconate reductase: BV494_16590; glyoxylate/hydroxypyruvate reductase: BV494_08390.
  D-Glycerate <=> Hydroxypyruvate. D-Glycerate + NADP+ <=> Hydroxypyruvate + NADPH + H+ (R01392, EC 1.1.1.79, 1.1.1.81). Catalysed by glyoxylate/hydroxypyruvate/2-ketogluconate reductase: BV494_16590; glyoxylate/hydroxypyruvate reductase: BV494_08390.
  D-Glycerate => 2-Phospho-D-glycerate. D-Glycerate + ATP <=> 2-Phospho-D-glycerate + ADP (R08572, EC 2.7.1.165). Catalysed by glycerate 2-kinase: BV494_20145.
  2-Phospho-D-glycerate <=> 3-Phospho-D-glycerate (R01518, EC 5.4.2.11, 5.4.2.12). Catalysed by 2,3-bisphosphoglycerate-dependent phosphoglycerate mutase: gpmA (BV494_10720); 2,3-bisphosphoglycerate-independent phosphoglycerate mutase: BV494_17325; 2,3-bisphosphoglycerate-dependent phosphoglycerate mutase: BV494_13795.

## Modules complete in this genome
  Serine biosynthesis, glycerate-3P => serine (M00020)
  Threonine biosynthesis, aspartate => homoserine => threonine (M00018)
  Glycine cleavage system (M00621)
